Cofactor and Prosthetic Group Biosynthesis in Jannaschia aquimarina GSW M26
Subsystem of EMBL GEMs Jannaschia aquimarina GSW M26, a genome-scale metabolic model of Jannaschia aquimarina GSW M26. It holds 99 reactions and 84 genes.
The model file names no subsystems; reactions are grouped by the subsystem or pathway that their identifiers have in BiGG, VMH, KEGG or MetaCyc, so a group may be only a fragment of its pathway.

1. 4-aminobenzoate synthase, EC 4.1.3.38
   4-amino-4-deoxychorismate → 4-Aminobenzoate + H+ + Pyruvate  (cytosol)
   Genes: WP_043917849.1

2. Dihydropteroate synthase, EC 2.5.1.15
   4-Aminobenzoate + 6-hydroxymethyl-dihydropterin pyrophosphate → Dihydropteroate + Diphosphate  (cytosol)
   Genes: WP_043917780.1

3. Dihydrofolate synthase, EC 6.3.2.17
   ATP + Dihydropteroate + L-Glutamate → ADP + 7,8-Dihydrofolate + H+ + Phosphate  (cytosol)
   Genes: WP_043917780.1 or WP_043918760.1

4. Dihydrofolate reductase, EC 1.5.1.3
   7,8-Dihydrofolate + H+ + Nicotinamide adenine dinucleotide phosphate - reduced ⇌ Nicotinamide adenine dinucleotide phosphate + 5,6,7,8-Tetrahydrofolate  (cytosol)

5. 1-deoxy-D-xylulose 5-phosphate synthase, EC 2.2.1.7
   Glyceraldehyde 3-phosphate + H+ + Pyruvate → CO2 + 1-deoxy-D-xylulose 5-phosphate  (cytosol)
   Genes: WP_043918037.1

6. 1-deoxy-D-xylulose reductoisomerase, EC 1.1.1.267
   1-deoxy-D-xylulose 5-phosphate + H+ + Nicotinamide adenine dinucleotide phosphate - reduced → 2-C-methyl-D-erythritol 4-phosphate + Nicotinamide adenine dinucleotide phosphate  (cytosol)
   Genes: WP_043919059.1

7. 2-C-methyl-D-erythritol 4-phosphate cytidylyltransferase, EC 2.7.7.60
   2-C-methyl-D-erythritol 4-phosphate + CTP + H+ → 4-(cytidine 5'-diphospho)-2-C-methyl-D-erythritol + Diphosphate  (cytosol)
   Genes: WP_043917494.1

8. 4-(cytidine 5'-diphospho)-2-C-methyl-D-erythritol kinase, EC 2.7.1.148
   4-(cytidine 5'-diphospho)-2-C-methyl-D-erythritol + ATP → 2-phospho-4-(cytidine 5'-diphospho)-2-C-methyl-D-erythritol + ADP + H+  (cytosol)
   Genes: WP_043918444.1

9. 2-C-methyl-D-erythritol 2,4-cyclodiphosphate synthase, EC 4.6.1.12
   2-phospho-4-(cytidine 5'-diphospho)-2-C-methyl-D-erythritol → 2-C-methyl-D-erythritol 2,4-cyclodiphosphate + CMP  (cytosol)
   Genes: WP_043916922.1

10. 2C-methyl-D-erythritol 2,4 cyclodiphosphate dehydratase
   2-C-methyl-D-erythritol 2,4-cyclodiphosphate + Nicotinamide adenine dinucleotide - reduced → 1-hydroxy-2-methyl-2-(E)-butenyl 4-diphosphate + H2O + Nicotinamide adenine dinucleotide  (cytosol)
   Genes: WP_043920396.1

11. 1-hydroxy-2-methyl-2-(E)-butenyl 4-diphosphate reductase (dmpp), EC 1.17.1.2
   H+ + 1-hydroxy-2-methyl-2-(E)-butenyl 4-diphosphate + Nicotinamide adenine dinucleotide - reduced → Dimethylallyl diphosphate + H2O + Nicotinamide adenine dinucleotide  (cytosol)
   Genes: WP_043920831.1 or WP_084630047.1

12. Dimethylallyltranstransferase, EC 2.5.1.1
   Dimethylallyl diphosphate + Isopentenyl diphosphate → Geranyl diphosphate + Diphosphate  (cytosol)
   Genes: WP_043918085.1 or WP_043920007.1 or WP_084629566.1

13. Geranyltranstransferase, EC 2.5.1.10
   Geranyl diphosphate + Isopentenyl diphosphate → Farnesyl diphosphate + Diphosphate  (cytosol)
   Genes: WP_043918085.1 or WP_043919969.1 or WP_084629566.1

14. Heme O synthase, EC 2.5.1.-
   Farnesyl diphosphate + H2O + Protoheme → Heme O + Diphosphate  (cytosol)
   Genes: WP_043920570.1

15. Octaprenyl pyrophosphate synthase, EC 2.5.1.90
   Farnesyl diphosphate + 5 Isopentenyl diphosphate → All-trans-Octaprenyl diphosphate + 5 Diphosphate  (cytosol)
   Genes: WP_084629566.1

16. 1,4-dihydroxy-2-naphthoate octaprenyltransferase
   1,4-Dihydroxy-2-naphthoate + All-trans-Octaprenyl diphosphate → 2-Demethylmenaquinone 8 + CO2 + H+ + Diphosphate  (cytosol)

17. S-adenosylmethione:2-demethylmenaquinone methyltransferase
   2-Demethylmenaquinone 8 + S-Adenosyl-L-methionine → S-Adenosyl-L-homocysteine + H+ + Menaquinone 8  (cytosol)
   Genes: WP_043919362.1

18. Undecaprenyl diphosphate synthase, EC 2.5.1, 2.5.1.31, 2.5.1.
   Farnesyl diphosphate + 8 Isopentenyl diphosphate → 8 Diphosphate + Undecaprenyl diphosphate  (cytosol)
   Genes: WP_043919058.1

19. Isopentenyl-diphosphate D-isomerase, EC 5.3.3.2
   Isopentenyl diphosphate ⇌ Dimethylallyl diphosphate  (cytosol)
   Genes: WP_043920211.1

20. 1-hydroxy-2-methyl-2-(E)-butenyl 4-diphosphate reductase (ipdp), EC 1.17.1.2
   H+ + 1-hydroxy-2-methyl-2-(E)-butenyl 4-diphosphate + Nicotinamide adenine dinucleotide - reduced → H2O + Isopentenyl diphosphate + Nicotinamide adenine dinucleotide  (cytosol)
   Genes: WP_043920831.1 or WP_084630047.1

21. Pyridoxine 5'-phosphate synthase
   1-deoxy-D-xylulose 5-phosphate + Nicotinamide adenine dinucleotide + O-Phospho-4-hydroxy-L-threonine → CO2 + H+ + 2 H2O + Nicotinamide adenine dinucleotide - reduced + Pyridoxine 5'-phosphate + Phosphate  (cytosol)
   Genes: WP_043917289.1 and WP_043918563.1

22. Pyridoxine 5'-phosphate oxidase, EC 1.4.3.5
   O2 + Pyridoxine 5'-phosphate → Hydrogen peroxide + Pyridoxal 5'-phosphate  (cytosol)
   Genes: WP_043919266.1 or WP_052500768.1

23. D-alanine transaminase
   D-Alanine + Pyridoxal 5'-phosphate → Pyridoxamine 5'-phosphate + Pyruvate  (cytosol)
   Genes: WP_043919107.1

24. Hypothetical enyme, EC 3.1.3.74
   H2O + Pyridoxamine 5'-phosphate → Phosphate + Pyridoxamine  (cytosol)

25. Pyridoxamine 5'-phosphate oxidase, EC 1.4.3.5
   H2O + O2 + Pyridoxamine 5'-phosphate → Hydrogen peroxide + Ammonium + Pyridoxal 5'-phosphate  (cytosol)
   Genes: WP_043919266.1 or WP_052500768.1

26. Alanine transaminase
   L-Alanine + Pyridoxal 5'-phosphate → Pyridoxamine 5'-phosphate + Pyruvate  (cytosol)
   Genes: WP_043919107.1

27. S-adenosylmethione:2-demthylmenaquinole methyltransferase (menaquinone 8), EC 2.1.1.163
   2-Demethylmenaquinol 8 + S-Adenosyl-L-methionine → S-Adenosyl-L-homocysteine + H+ + Menaquinol 8  (cytosol)
   Genes: WP_043918630.1 or WP_043919362.1

28. Aspartate 1-decarboxylase, EC 4.1.1.15
   L-Aspartate + H+ → Beta-Alanine + CO2  (cytosol)
   Genes: WP_052500696.1

29. Cyclic pyranopterin monophosphate synthase, EC 4.1.99.18
   GTP + H2O → Cyclic pyranopterin monophosphate + Diphosphate  (cytosol)

30. Molybdopterin synthase
   Cyclic pyranopterin monophosphate + Cu2+ + 2 MoaD Protein with thiocarboxylate → 5 H+ + 2 MoaD Protein with carboxylate + Molybdopterin  (cytosol)
   Genes: WP_043917671.1 and WP_084629356.1

31. Molybdopterin synthase sulfurylase
   ATP + H+ + MoaD Protein with carboxylate → MoaD Protein with bound AMP + Diphosphate  (cytosol)

32. MoaD sulfuration (nadh, assumed)
   IscS with bound sulfur + MoaD Protein with bound AMP + Nicotinamide adenine dinucleotide - reduced → AMP + IscS sulfur acceptor protein + MoaD Protein with thiocarboxylate + Nicotinamide adenine dinucleotide  (cytosol)

33. ISC Cysteine desulfuration
   L-Cysteine + IscS sulfur acceptor protein → L-Alanine + IscS with bound sulfur  (cytosol)
   Genes: WP_043917218.1

34. Molybdopterin adenylyltransferase, EC 2.7.7.75
   ATP + H+ + Molybdopterin → Adenylated molybdopterin + Diphosphate  (cytosol)
   Genes: WP_043920643.1

35. Bis-molybdenum cofactor synthase
   Molybdenum cofactor + Adenylated molybdopterin → AMP + Bis-molybdenum cofactor + Cu2+  (cytosol)
   Genes: WP_043918119.1 or WP_043919546.1

36. Bis-molybdopterin guanine dinucleotide synthase (single GDP)
   Bis-molybdenum cofactor + GTP + H+ → Bis-molybdopterin mono-guanine dinucleotide + Diphosphate  (cytosol)
   Genes: WP_043919545.1 or WP_043919594.1 or WP_084629838.1

37. Bis-molybdopterin guanine dinucleotide synthase
   Bis-molybdopterin mono-guanine dinucleotide + GTP + H+ → Bis-molybdopterin guanine dinucleotide + Diphosphate  (cytosol)
   Genes: WP_043919545.1 or WP_043919594.1 or WP_084629838.1

38. Molybdenum cofactor synthase
   2 H+ + Molybdate + Adenylated molybdopterin → AMP + Cu2+ + H2O + Molybdenum cofactor  (cytosol)
   Genes: WP_043918119.1 or WP_043919546.1

39. 3,4-Dihydroxy-2-butanone-4-phosphate synthase, EC 4.1.99.12
   D-Ribulose 5-phosphate → 3,4-dihydroxy-2-butanone 4-phosphate + Formate + H+  (cytosol)
   Genes: WP_043918411.1 or WP_052500705.1

40. Riboflavin synthase, EC 2.5.1.78
   4-(1-D-Ribitylamino)-5-aminouracil + 3,4-dihydroxy-2-butanone 4-phosphate → 6,7-Dimethyl-8-(1-D-ribityl)lumazine + 2 H2O + Phosphate  (cytosol)
   Genes: WP_043917130.1

41. Riboflavin synthase, EC 2.5.1.9
   2 6,7-Dimethyl-8-(1-D-ribityl)lumazine → 4-(1-D-Ribitylamino)-5-aminouracil + Riboflavin  (cytosol)
   Genes: WP_043917124.1 or WP_043917130.1

42. Riboflavin kinase, EC 2.7.1.26
   ATP + Riboflavin → ADP + FMN + H+  (cytosol)
   Genes: WP_043917304.1 or WP_043917533.1

43. FMN adenylyltransferase, EC 2.7.7.2
   ATP + FMN + H+ → Flavin adenine dinucleotide oxidized + Diphosphate  (cytosol)
   Genes: WP_043917304.1

44. FMN reductase, EC 1.5.1.42
   FMN + H+ + Nicotinamide adenine dinucleotide - reduced → Reduced FMN + Nicotinamide adenine dinucleotide  (cytosol)
   Genes: WP_043917116.1 or WP_043918763.1

45. FMN reductase, EC 1.5.1.39
   FMN + H+ + Nicotinamide adenine dinucleotide phosphate - reduced → Reduced FMN + Nicotinamide adenine dinucleotide phosphate  (cytosol)
   Genes: WP_043917116.1

46. 1,4-dihydroxy-2-napthoyl-CoA synthase
   H+ + O-Succinylbenzoyl-CoA → 1,4-dihydroxy-2-napthoyl-CoA + H2O  (cytosol)

47. 1,4-dihydroxy-2-napthoyl-CoA thioesterase
   1,4-dihydroxy-2-napthoyl-CoA + H2O → Coenzyme A + 1,4-Dihydroxy-2-naphthoate + H+  (cytosol)
   Genes: WP_043920603.1

48. Erythrose 4-phosphate dehydrogenase, EC 1.2.1.72
   D-Erythrose 4-phosphate + H2O + Nicotinamide adenine dinucleotide ⇌ 4-Phospho-D-erythronate + 2 H+ + Nicotinamide adenine dinucleotide - reduced  (cytosol)
   Genes: WP_043917874.1

49. Erythronate 4-phosphate (4per) dehydrogenase, EC 1.1.1.290
   4-Phospho-D-erythronate + Nicotinamide adenine dinucleotide ⇌ H+ + Nicotinamide adenine dinucleotide - reduced + 2-Oxo-3-hydroxy-4-phosphobutanoate  (cytosol)

50. O-Phospho-4-hydroxy-L-threonine:2-oxoglutarate aminotransferase, EC 2.6.1.52
   L-Glutamate + 2-Oxo-3-hydroxy-4-phosphobutanoate ⇌ 2-Oxoglutarate + O-Phospho-4-hydroxy-L-threonine  (cytosol)

51. 4-Hydroxy-L-threonine synthase, EC 4.2.3.1
   H2O + O-Phospho-4-hydroxy-L-threonine → 4-Hydroxy-L-threonine + Phosphate  (cytosol)
   Genes: WP_043920566.1

52. 4-Hydroxy-L-threonine kinase, EC 2.7.1
   4-Hydroxy-L-threonine + ATP → ADP + H+ + O-Phospho-4-hydroxy-L-threonine  (cytosol)

53. GDP diphosphokinase, EC 2.7.6.5
   ATP + GDP → AMP + H+ + Guanosine 3',5'-bis(diphosphate)  (cytosol)
   Genes: WP_043920546.1

54. Guanosine-3',5'-bis(diphosphate) 3'-diphosphatase, EC 3.1.7.2
   H2O + Guanosine 3',5'-bis(diphosphate) → GDP + Diphosphate  (cytosol)

55. Gamma-glutamylcysteine synthetase, EC 6.3.2.2
   ATP + L-Cysteine + L-Glutamate → ADP + Gamma-L-Glutamyl-L-cysteine + H+ + Phosphate  (cytosol)

56. Glutathione synthetase, EC 6.3.2.3
   ATP + Gamma-L-Glutamyl-L-cysteine + Glycine → ADP + Reduced glutathione + H+ + Phosphate  (cytosol)
   Genes: WP_043920449.1

57. Formaldehyde glutathione ligase (spontaneous), EC 4.4.1.22
   Formaldehyde + Reduced glutathione ⇌ Hydroxymethylglutathione  (cytosol)
   Genes: none (spontaneous)

58. Formaldehyde dehydrogenase, EC 1.1.1, 1.1.1.284
   Hydroxymethylglutathione + Nicotinamide adenine dinucleotide ⇌ S-Formylglutathione + H+ + Nicotinamide adenine dinucleotide - reduced  (cytosol)
   Genes: WP_043919940.1

59. S-Formylglutathione hydralase, EC 3.1.2.12
   S-Formylglutathione + H2O → Formate + Reduced glutathione + H+  (cytosol)

60. Glutathione oxidoreductase, EC 1.8.1.7
   Oxidized glutathione + H+ + Nicotinamide adenine dinucleotide phosphate - reduced ⇌ 2 Reduced glutathione + Nicotinamide adenine dinucleotide phosphate  (cytosol)
   Genes: WP_043917432.1

61. GTP cyclohydrolase I, EC 3.5.4.16
   GTP + H2O → 2-Amino-4-hydroxy-6-(erythro-1,2,3-trihydroxypropyl)dihydropteridine triphosphate + Formate + H+  (cytosol)
   Genes: WP_043919222.1

62. Dihydroneopterin triphosphate pyrophosphatase, EC 3.6.1.67
   2-Amino-4-hydroxy-6-(erythro-1,2,3-trihydroxypropyl)dihydropteridine triphosphate + H2O → Dihydroneopterin monophosphate + H+ + Diphosphate  (cytosol)
   Genes: WP_043917422.1 or WP_043918754.1 or WP_043919149.1 or WP_043919930.1

63. Dihydroneopterin monophosphate dephosphorylase, EC 3.6.1.-
   Dihydroneopterin monophosphate + H2O → Dihydroneopterin + Phosphate  (cytosol)
   Genes: WP_043917422.1 or WP_043918754.1 or WP_043919149.1

64. Dihydroneopterin aldolase reversible, EC 4.1.2.25
   Dihydroneopterin ⇌ 6-hydroxymethyl dihydropterin + Glycolaldehyde  (cytosol)
   Genes: WP_043919564.1

65. 6-hydroxymethyl-dihydropterin pyrophosphokinase, EC 2.7.6.3
   6-hydroxymethyl dihydropterin + ATP → 6-hydroxymethyl-dihydropterin pyrophosphate + AMP + H+  (cytosol)
   Genes: WP_043920548.1

66. GTP cyclohydrolase II (25drapp), EC 3.5.4.25
   GTP + 3 H2O → 2,5-Diamino-6-(ribosylamino)-4-(3H)-pyrimidinone 5'-phosphate + Formate + 2 H+ + Diphosphate  (cytosol)
   Genes: WP_043918411.1 or WP_052500705.1

67. Diaminohydroxyphosphoribosylaminopryrimidine deaminase (25drapp), EC 3.5.4.26
   2,5-Diamino-6-(ribosylamino)-4-(3H)-pyrimidinone 5'-phosphate + H+ + H2O → 5-Amino-6-(5'-phosphoribosylamino)uracil + Ammonium  (cytosol)
   Genes: WP_043918593.1

68. 5-amino-6-(5-phosphoribosylamino)uracil reductase, EC 1.1.1.193
   5-Amino-6-(5'-phosphoribosylamino)uracil + H+ + Nicotinamide adenine dinucleotide phosphate - reduced → 5-Amino-6-(5'-phosphoribitylamino)uracil + Nicotinamide adenine dinucleotide phosphate  (cytosol)
   Genes: WP_043918593.1

69. Pyrimidine phosphatase, EC 3.1.3.-
   5-Amino-6-(5'-phosphoribitylamino)uracil + H2O → 4-(1-D-Ribitylamino)-5-aminouracil + Phosphate  (cytosol)

70. GTP diphosphokinase, EC 2.7.6.5
   ATP + GTP → AMP + Guanosine 3'-diphosphate 5'-triphosphate + H+  (cytosol)
   Genes: WP_043920546.1 or WP_052500699.1

71. Guanosine 3'-diphosphate 5'-triphosphate 3'-diphosphatase, EC 3.1.7.2
   Guanosine 3'-diphosphate 5'-triphosphate + H2O → GTP + Diphosphate  (cytosol)

72. NAD diphosphatase, EC 3.6.1.9
   H2O + Nicotinamide adenine dinucleotide → AMP + 2 H+ + NMN  (cytosol)
   Genes: WP_043917463.1 or WP_043918129.1

73. NAD kinase, EC 2.7.1.23
   ATP + Nicotinamide adenine dinucleotide → ADP + H+ + Nicotinamide adenine dinucleotide phosphate  (cytosol)
   Genes: WP_043919108.1

74. NAD synthase (nh3), EC 6.3.1.5
   ATP + Deamino-NAD+ + Ammonium → AMP + H+ + Nicotinamide adenine dinucleotide + Diphosphate  (cytosol)
   Genes: WP_043920540.1

75. Nicotinamidase, EC 3.5.1.19
   H2O + Nicotinamide → Nicotinate + Ammonium  (cytosol)
   Genes: WP_043917022.1

76. Nicotinic acid mononucleotide pyrophosphorylase, EC 6.3.4.21
   ATP + H2O + Nicotinate + 5-Phospho-alpha-D-ribose 1-diphosphate → ADP + Nicotinate D-ribonucleotide + Phosphate + Diphosphate  (cytosol)
   Genes: WP_043917105.1

77. Pantothenate kinase, EC 2.7.1.33
   ATP + (R)-Pantothenate → D-4'-Phosphopantothenate + ADP + H+  (cytosol)
   Genes: WP_043917152.1

78. Phosphopantothenoylcysteine decarboxylase, EC 4.1.1.36
   N-((R)-4-Phosphopantothenoyl)-L-cysteine + H+ → CO2 + Pantetheine 4'-phosphate  (cytosol)
   Genes: WP_043920440.1

79. Pantetheine-phosphate adenylyltransferase, EC 2.7.7.3
   ATP + H+ + Pantetheine 4'-phosphate → Dephospho-CoA + Diphosphate  (cytosol)
   Genes: WP_043919429.1

80. Dephospho-CoA kinase, EC 2.7.1.24
   ATP + Dephospho-CoA → ADP + Coenzyme A + H+  (cytosol)
   Genes: WP_043920050.1

81. Pyridoxal kinase, EC 2.7.1.35
   ATP + Pyridoxal → ADP + H+ + Pyridoxal 5'-phosphate  (cytosol)

82. Ribosylnicotinamide kinase, EC 2.7.1.22
   ATP + N Ribosylnicotinamide C11H15N2O5 → ADP + H+ + NMN  (cytosol)
   Genes: WP_084629753.1

83. Thiamine kinase, EC 2.7.1.89
   ATP + Thiamin → ADP + H+ + Thiamin monophosphate  (cytosol)

84. Thiamine-phosphate kinase, EC 2.7.4.16
   ATP + Thiamin monophosphate → ADP + Thiamine diphosphate  (cytosol)

85. 5'-deoxyadenosine nuclosidase
   5'-Deoxyadenosine + H2O → 5'-deoxyribose + Adenine  (cytosol)

86. Coproporphyrinogen oxidase (O2 required), EC 1.3.3.3
   Coproporphyrinogen III + 2 H+ + O2 → 2 CO2 + 2 H2O + Protoporphyrinogen IX  (cytosol)
   Genes: WP_043918659.1 or WP_043920058.1

87. Protoporphyrinogen oxidase (aerobic), EC 1.3.3.4
   1.5 O2 + Protoporphyrinogen IX → 3 H2O + Protoporphyrin  (cytosol)
   Genes: WP_043917286.1 or WP_052500885.1

88. Ferrochelatase, EC 4.99.1.1
   Fe2+ + Protoporphyrin → 2 H+ + Protoheme  (cytosol)
   Genes: WP_043920203.1

89. Oxygen Independent coproporphyrinogen-III oxidase, EC 1.3.99.22
   2 S-Adenosyl-L-methionine + Coproporphyrinogen III → 2 CO2 + 2 5'-Deoxyadenosine + 2 L-Methionine + Protoporphyrinogen IX  (cytosol)
   Genes: WP_043919147.1 or WP_043919339.1 or WP_043920058.1

90. Glutamate-1-semialdehyde aminotransferase, EC 5.4.3.8
   L-Glutamate 1-semialdehyde ⇌ 5-Amino-4-oxopentanoate  (cytosol)

91. Porphobilinogen synthase, EC 4.2.1.24
   2 5-Amino-4-oxopentanoate → H+ + 2 H2O + Porphobilinogen  (cytosol)
   Genes: WP_043918992.1

92. Hydroxymethylbilane synthase, EC 4.3.1.8
   H2O + 4 Porphobilinogen → Hydroxymethylbilane + 4 Ammonium  (cytosol)
   Genes: WP_043918657.1

93. Uroporphyrinogen-III synthase, EC 4.2.1.75
   Hydroxymethylbilane → H2O + Uroporphyrinogen III  (cytosol)

94. Uroporphyrinogen methyltransferase, EC 2.1.1.107
   2 S-Adenosyl-L-methionine + Uroporphyrinogen III → 2 S-Adenosyl-L-homocysteine + Dihydrosirohydrochlorin + H+  (cytosol)
   Genes: WP_043917044.1

95. Sirohydrochlorin dehydrogenase (NAD), EC 1.3.1.76
   Dihydrosirohydrochlorin + Nicotinamide adenine dinucleotide → H+ + Nicotinamide adenine dinucleotide - reduced + Sirohydrochlorin  (cytosol)
   Genes: WP_043917044.1

96. Sirohydrochlorin ferrochelatase, EC 4.99.1.4
   Fe2+ + Sirohydrochlorin → 3 H+ + Siroheme  (cytosol)
   Genes: WP_043917044.1

97. Uroporphyrinogen decarboxylase (uroporphyrinogen III), EC 4.1.1.37
   4 H+ + Uroporphyrinogen III → 4 CO2 + Coproporphyrinogen III  (cytosol)
   Genes: WP_043918658.1

98. Glutamyl-tRNA reductase, EC 1.2.1.70
   L-Glutamyl-tRNA(Glu) + H+ + Nicotinamide adenine dinucleotide phosphate - reduced → L-Glutamate 1-semialdehyde + Nicotinamide adenine dinucleotide phosphate + TRNA (Glu)  (cytosol)

99. Glutamyl-tRNA synthetase, EC 6.1.1.24
   ATP + L-Glutamate + TRNA (Glu) → AMP + L-Glutamyl-tRNA(Glu) + Diphosphate  (cytosol)
   Genes: WP_043918116.1 or WP_043918974.1 or WP_043919155.1